ecMitoYeast_batch_w_carriers (mitoYeast-GEM): Reactions with no subsystem (part 11 of 34)
Organism: Saccharomyces cerevisiae S288C
4794 reactions and 1182 genes.

- 0.72 ATP [mitochondrion] + 0.72 H2O [mitochondrion] + 2.7 PMF [mitochondrial intermembrane space] + holo_prot_P32799 [cytoplasm] + 0.0047081 holo_prot_P10507 [mitochondrion] + 0.0047081 holo_prot_P11914 [mitochondrion] + 0.00994444 holo_prot_P39952 [mitochondrial membrane] + 0.0119136 holo_prot_P32897 [mitochondrial membrane] + 0.0119136 holo_prot_P39515 [mitochondrial membrane] + 0.0119136 holo_prot_P53220 [mitochondrial membrane] + 0.0119136 holo_prot_Q02776 [mitochondrial membrane] + 0.00497222 holo_prot_P07213 [mitochondrial outer membrane] + 0.00994444 holo_prot_P23644 [mitochondrial outer membrane] + 0.00994444 holo_prot_P33448 [mitochondrial outer membrane] + 0.00497222 holo_prot_P35180 [mitochondrial outer membrane] + 0.00994444 holo_prot_P49334 [mitochondrial outer membrane] + 0.00994444 holo_prot_P53507 [mitochondrial outer membrane] + 0.00994444 holo_prot_P80967 [mitochondrial outer membrane] -> 0.72 ADP [mitochondrion] + 0.72 H+ [mitochondrion] + 0.72 phosphate [mitochondrion] + 2.7 PMF [mitochondrion] + prot_presequence [mitochondrion] + holo_prot_P32799 [mitochondrial membrane]. holo_prot_P32799 translocation, encoded by TOM5 [YPR133W-A] and TOM6 [YOR045W] and TOM7 [YNL070W] and TOM20 [YGR082W] and TOM22 [YNL131W] and TOM40 [YMR203W] and TOM70 [YNL121C] and TIM17 [YJL143W] and TIM21 [YGR033C] and TIM23 [YNR017W] and TIM50 [YPL063W] and TIM44 [YIL022W] and PAM16 [YJL104W] and PAM18 [YLR008C] and SSC1 [YJR045C] and MGE1 [YOR232W] and OXA1 [YER154W] and MAS1 [YLR163C] and MAS2 [YHR024C] and COX13 [YGL191W].
- 0.92 ATP [mitochondrion] + 0.92 H2O [mitochondrion] + 8.1 PMF [mitochondrial intermembrane space] + holo_prot_P32891 [cytoplasm] + 0.0047081 holo_prot_P10507 [mitochondrion] + 0.0047081 holo_prot_P11914 [mitochondrion] + 0.00994444 holo_prot_P39952 [mitochondrial membrane] + 0.0119136 holo_prot_P32897 [mitochondrial membrane] + 0.0119136 holo_prot_P39515 [mitochondrial membrane] + 0.0119136 holo_prot_P53220 [mitochondrial membrane] + 0.0119136 holo_prot_Q02776 [mitochondrial membrane] + 0.00497222 holo_prot_P07213 [mitochondrial outer membrane] + 0.00994444 holo_prot_P23644 [mitochondrial outer membrane] + 0.00994444 holo_prot_P33448 [mitochondrial outer membrane] + 0.00497222 holo_prot_P35180 [mitochondrial outer membrane] + 0.00994444 holo_prot_P49334 [mitochondrial outer membrane] + 0.00994444 holo_prot_P53507 [mitochondrial outer membrane] + 0.00994444 holo_prot_P80967 [mitochondrial outer membrane] -> 0.92 ADP [mitochondrion] + 0.92 H+ [mitochondrion] + 0.92 phosphate [mitochondrion] + 8.1 PMF [mitochondrion] + prot_presequence [mitochondrion] + holo_prot_P32891 [mitochondrial membrane]. holo_prot_P32891 translocation, encoded by TOM5 [YPR133W-A] and TOM6 [YOR045W] and TOM7 [YNL070W] and TOM20 [YGR082W] and TOM22 [YNL131W] and TOM40 [YMR203W] and TOM70 [YNL121C] and TIM17 [YJL143W] and TIM21 [YGR033C] and TIM23 [YNR017W] and TIM50 [YPL063W] and TIM44 [YIL022W] and PAM16 [YJL104W] and PAM18 [YLR008C] and SSC1 [YJR045C] and MGE1 [YOR232W] and OXA1 [YER154W] and MAS1 [YLR163C] and MAS2 [YHR024C] and DLD1 [YDL174C].
- 4.96 ATP [mitochondrion] + 4.96 H2O [mitochondrion] + 6.3 PMF [mitochondrial intermembrane space] + holo_prot_P37293 [cytoplasm] + 0.0047081 holo_prot_P10507 [mitochondrion] + 0.0047081 holo_prot_P11914 [mitochondrion] + 0.00994444 holo_prot_P39952 [mitochondrial membrane] + 0.0119136 holo_prot_P32897 [mitochondrial membrane] + 0.0119136 holo_prot_P39515 [mitochondrial membrane] + 0.0119136 holo_prot_P53220 [mitochondrial membrane] + 0.0119136 holo_prot_Q02776 [mitochondrial membrane] + 0.00497222 holo_prot_P07213 [mitochondrial outer membrane] + 0.00994444 holo_prot_P23644 [mitochondrial outer membrane] + 0.00994444 holo_prot_P33448 [mitochondrial outer membrane] + 0.00497222 holo_prot_P35180 [mitochondrial outer membrane] + 0.00994444 holo_prot_P49334 [mitochondrial outer membrane] + 0.00994444 holo_prot_P53507 [mitochondrial outer membrane] + 0.00994444 holo_prot_P80967 [mitochondrial outer membrane] -> 4.96 ADP [mitochondrion] + 4.96 H+ [mitochondrion] + 4.96 phosphate [mitochondrion] + 6.3 PMF [mitochondrion] + prot_presequence [mitochondrion] + holo_prot_P37293 [mitochondrial membrane]. holo_prot_P37293 translocation, encoded by TOM5 [YPR133W-A] and TOM6 [YOR045W] and TOM7 [YNL070W] and TOM20 [YGR082W] and TOM22 [YNL131W] and TOM40 [YMR203W] and TOM70 [YNL121C] and TIM17 [YJL143W] and TIM21 [YGR033C] and TIM23 [YNR017W] and TIM50 [YPL063W] and TIM44 [YIL022W] and PAM16 [YJL104W] and PAM18 [YLR008C] and SSC1 [YJR045C] and MGE1 [YOR232W] and OXA1 [YER154W] and MAS1 [YLR163C] and MAS2 [YHR024C] and NAT2 [YGR147C].
- 2.08 ATP [mitochondrion] + 2.08 H2O [mitochondrion] + 6.3 PMF [mitochondrial intermembrane space] + apo_prot_P37298 [cytoplasm] + 0.0047081 holo_prot_P10507 [mitochondrion] + 0.0047081 holo_prot_P11914 [mitochondrion] + 0.0047081 holo_prot_P35999 [mitochondrion] + 0.00994444 holo_prot_P39952 [mitochondrial membrane] + 0.0119136 holo_prot_P32897 [mitochondrial membrane] + 0.0119136 holo_prot_P39515 [mitochondrial membrane] + 0.0119136 holo_prot_P53220 [mitochondrial membrane] + 0.0119136 holo_prot_Q02776 [mitochondrial membrane] + 0.00497222 holo_prot_P07213 [mitochondrial outer membrane] + 0.00994444 holo_prot_P23644 [mitochondrial outer membrane] + 0.00994444 holo_prot_P33448 [mitochondrial outer membrane] + 0.00497222 holo_prot_P35180 [mitochondrial outer membrane] + 0.00994444 holo_prot_P49334 [mitochondrial outer membrane] + 0.00994444 holo_prot_P53507 [mitochondrial outer membrane] + 0.00994444 holo_prot_P80967 [mitochondrial outer membrane] -> 2.08 ADP [mitochondrion] + 2.08 H+ [mitochondrion] + 2.08 phosphate [mitochondrion] + 6.3 PMF [mitochondrion] + apo_prot_P37298 [mitochondrial membrane] + prot_presequence [mitochondrion]. apo_prot_P37298 translocation, encoded by TOM5 [YPR133W-A] and TOM6 [YOR045W] and TOM7 [YNL070W] and TOM20 [YGR082W] and TOM22 [YNL131W] and TOM40 [YMR203W] and TOM70 [YNL121C] and TIM17 [YJL143W] and TIM21 [YGR033C] and TIM23 [YNR017W] and TIM50 [YPL063W] and TIM44 [YIL022W] and PAM16 [YJL104W] and PAM18 [YLR008C] and SSC1 [YJR045C] and MGE1 [YOR232W] and OXA1 [YER154W] and MAS1 [YLR163C] and MAS2 [YHR024C] and OCT1 [YKL134C] and SDH4 [YDR178W].
- 0.5 ferroheme b [mitochondrion] + apo_prot_P37298 [mitochondrial membrane] -> holo_prot_P37298 [mitochondrial membrane]. prot_P37298_modification_mm, no gene assigned.
- 0.84 ATP [mitochondrion] + 0.84 H2O [mitochondrion] + 4.5 PMF [mitochondrial intermembrane space] + holo_prot_P40086 [cytoplasm] + 0.0047081 holo_prot_P10507 [mitochondrion] + 0.0047081 holo_prot_P11914 [mitochondrion] + 0.00994444 holo_prot_P39952 [mitochondrial membrane] + 0.0119136 holo_prot_P32897 [mitochondrial membrane] + 0.0119136 holo_prot_P39515 [mitochondrial membrane] + 0.0119136 holo_prot_P53220 [mitochondrial membrane] + 0.0119136 holo_prot_Q02776 [mitochondrial membrane] + 0.00497222 holo_prot_P07213 [mitochondrial outer membrane] + 0.00994444 holo_prot_P23644 [mitochondrial outer membrane] + 0.00994444 holo_prot_P33448 [mitochondrial outer membrane] + 0.00497222 holo_prot_P35180 [mitochondrial outer membrane] + 0.00994444 holo_prot_P49334 [mitochondrial outer membrane] + 0.00994444 holo_prot_P53507 [mitochondrial outer membrane] + 0.00994444 holo_prot_P80967 [mitochondrial outer membrane] -> 0.84 ADP [mitochondrion] + 0.84 H+ [mitochondrion] + 0.84 phosphate [mitochondrion] + 4.5 PMF [mitochondrion] + prot_presequence [mitochondrion] + holo_prot_P40086 [mitochondrial membrane]. holo_prot_P40086 translocation, encoded by TOM5 [YPR133W-A] and TOM6 [YOR045W] and TOM7 [YNL070W] and TOM20 [YGR082W] and TOM22 [YNL131W] and TOM40 [YMR203W] and TOM70 [YNL121C] and TIM17 [YJL143W] and TIM21 [YGR033C] and TIM23 [YNR017W] and TIM50 [YPL063W] and TIM44 [YIL022W] and PAM16 [YJL104W] and PAM18 [YLR008C] and SSC1 [YJR045C] and MGE1 [YOR232W] and OXA1 [YER154W] and MAS1 [YLR163C] and MAS2 [YHR024C] and COX15 [YER141W].
- 0.84 ATP [mitochondrion] + 0.84 H2O [mitochondrion] + 2.7 PMF [mitochondrial intermembrane space] + holo_prot_P40215 [cytoplasm] + 0.0047081 holo_prot_P10507 [mitochondrion] + 0.0047081 holo_prot_P11914 [mitochondrion] + 0.00994444 holo_prot_P39952 [mitochondrial membrane] + 0.0119136 holo_prot_P32897 [mitochondrial membrane] + 0.0119136 holo_prot_P39515 [mitochondrial membrane] + 0.0119136 holo_prot_P53220 [mitochondrial membrane] + 0.0119136 holo_prot_Q02776 [mitochondrial membrane] + 0.00497222 holo_prot_P07213 [mitochondrial outer membrane] + 0.00994444 holo_prot_P23644 [mitochondrial outer membrane] + 0.00994444 holo_prot_P33448 [mitochondrial outer membrane] + 0.00497222 holo_prot_P35180 [mitochondrial outer membrane] + 0.00994444 holo_prot_P49334 [mitochondrial outer membrane] + 0.00994444 holo_prot_P53507 [mitochondrial outer membrane] + 0.00994444 holo_prot_P80967 [mitochondrial outer membrane] -> 0.84 ADP [mitochondrion] + 0.84 H+ [mitochondrion] + 0.84 phosphate [mitochondrion] + 2.7 PMF [mitochondrion] + prot_presequence [mitochondrion] + holo_prot_P40215 [mitochondrial membrane]. holo_prot_P40215 translocation, encoded by TOM5 [YPR133W-A] and TOM6 [YOR045W] and TOM7 [YNL070W] and TOM20 [YGR082W] and TOM22 [YNL131W] and TOM40 [YMR203W] and TOM70 [YNL121C] and TIM17 [YJL143W] and TIM21 [YGR033C] and TIM23 [YNR017W] and TIM50 [YPL063W] and TIM44 [YIL022W] and PAM16 [YJL104W] and PAM18 [YLR008C] and SSC1 [YJR045C] and MGE1 [YOR232W] and OXA1 [YER154W] and MAS1 [YLR163C] and MAS2 [YHR024C] and NDE1 [YMR145C].
- 5.5556e-07 holo_prot_P40215 [mitochondrial membrane] + pmet_r_0770 [cytoplasm] -> NAD [cytoplasm] + ubiquinol-6 [mitochondrial membrane]. NADH dehydrogenase, cytosolic/mitochondrial (No2), encoded by NDE1 [YMR145C].
- 0.84 ATP [mitochondrion] + 0.84 H2O [mitochondrion] + 4.5 PMF [mitochondrial intermembrane space] + holo_prot_P47081 [cytoplasm] + 0.0047081 holo_prot_P10507 [mitochondrion] + 0.0047081 holo_prot_P11914 [mitochondrion] + 0.00994444 holo_prot_P39952 [mitochondrial membrane] + 0.0119136 holo_prot_P32897 [mitochondrial membrane] + 0.0119136 holo_prot_P39515 [mitochondrial membrane] + 0.0119136 holo_prot_P53220 [mitochondrial membrane] + 0.0119136 holo_prot_Q02776 [mitochondrial membrane] + 0.00497222 holo_prot_P07213 [mitochondrial outer membrane] + 0.00994444 holo_prot_P23644 [mitochondrial outer membrane] + 0.00994444 holo_prot_P33448 [mitochondrial outer membrane] + 0.00497222 holo_prot_P35180 [mitochondrial outer membrane] + 0.00994444 holo_prot_P49334 [mitochondrial outer membrane] + 0.00994444 holo_prot_P53507 [mitochondrial outer membrane] + 0.00994444 holo_prot_P80967 [mitochondrial outer membrane] -> 0.84 ADP [mitochondrion] + 0.84 H+ [mitochondrion] + 0.84 phosphate [mitochondrion] + 4.5 PMF [mitochondrion] + prot_presequence [mitochondrion] + holo_prot_P47081 [mitochondrial membrane]. holo_prot_P47081 translocation, encoded by TOM5 [YPR133W-A] and TOM6 [YOR045W] and TOM7 [YNL070W] and TOM20 [YGR082W] and TOM22 [YNL131W] and TOM40 [YMR203W] and TOM70 [YNL121C] and TIM17 [YJL143W] and TIM21 [YGR033C] and TIM23 [YNR017W] and TIM50 [YPL063W] and TIM44 [YIL022W] and PAM16 [YJL104W] and PAM18 [YLR008C] and SSC1 [YJR045C] and MGE1 [YOR232W] and OXA1 [YER154W] and MAS1 [YLR163C] and MAS2 [YHR024C] and COX16 [YJL003W].
- 10.2 ATP [mitochondrion] + 10.2 H2O [mitochondrion] + 6.3 PMF [mitochondrial intermembrane space] + holo_prot_P53239 [cytoplasm] + 0.0047081 holo_prot_P40051 [mitochondrion] + 0.0047081 holo_prot_P10507 [mitochondrion] + 0.0047081 holo_prot_P11914 [mitochondrion] + 0.00994444 holo_prot_P39952 [mitochondrial membrane] + 0.0119136 holo_prot_P32897 [mitochondrial membrane] + 0.0119136 holo_prot_P39515 [mitochondrial membrane] + 0.0119136 holo_prot_P53220 [mitochondrial membrane] + 0.0119136 holo_prot_Q02776 [mitochondrial membrane] + 0.00497222 holo_prot_P07213 [mitochondrial outer membrane] + 0.00994444 holo_prot_P23644 [mitochondrial outer membrane] + 0.00994444 holo_prot_P33448 [mitochondrial outer membrane] + 0.00497222 holo_prot_P35180 [mitochondrial outer membrane] + 0.00994444 holo_prot_P49334 [mitochondrial outer membrane] + 0.00994444 holo_prot_P53507 [mitochondrial outer membrane] + 0.00994444 holo_prot_P80967 [mitochondrial outer membrane] -> 10.2 ADP [mitochondrion] + 10.2 H+ [mitochondrion] + 10.2 phosphate [mitochondrion] + 6.3 PMF [mitochondrion] + prot_presequence [mitochondrion] + holo_prot_P53239 [mitochondrial membrane]. holo_prot_P53239 translocation, encoded by TOM5 [YPR133W-A] and TOM6 [YOR045W] and TOM7 [YNL070W] and TOM20 [YGR082W] and TOM22 [YNL131W] and TOM40 [YMR203W] and TOM70 [YNL121C] and TIM17 [YJL143W] and TIM21 [YGR033C] and TIM23 [YNR017W] and TIM50 [YPL063W] and TIM44 [YIL022W] and PAM16 [YJL104W] and PAM18 [YLR008C] and SSC1 [YJR045C] and MGE1 [YOR232W] and OXA1 [YER154W] and MAS1 [YLR163C] and MAS2 [YHR024C] and ICP55 [YER078C] and COX18 [YGR062C].
- holo_prot_P61829 [mitochondrion] + 0.00994444 holo_prot_P39952 [mitochondrial membrane] + 0.00497222 holo_prot_P07213 [mitochondrial outer membrane] + 0.00994444 holo_prot_P23644 [mitochondrial outer membrane] + 0.00994444 holo_prot_P33448 [mitochondrial outer membrane] + 0.00497222 holo_prot_P35180 [mitochondrial outer membrane] + 0.00994444 holo_prot_P49334 [mitochondrial outer membrane] + 0.00994444 holo_prot_P53507 [mitochondrial outer membrane] + 0.00994444 holo_prot_P80967 [mitochondrial outer membrane] -> holo_prot_P61829 [mitochondrial membrane]. holo_prot_P61829 translocation, encoded by OXA1 [YER154W].
- 0.88 ATP [mitochondrion] + 0.88 H2O [mitochondrion] + 4.5 PMF [mitochondrial intermembrane space] + holo_prot_P80235 [cytoplasm] + 0.0047081 holo_prot_P10507 [mitochondrion] + 0.0047081 holo_prot_P11914 [mitochondrion] + 0.00994444 holo_prot_P39952 [mitochondrial membrane] + 0.0119136 holo_prot_P32897 [mitochondrial membrane] + 0.0119136 holo_prot_P39515 [mitochondrial membrane] + 0.0119136 holo_prot_P53220 [mitochondrial membrane] + 0.0119136 holo_prot_Q02776 [mitochondrial membrane] + 0.00497222 holo_prot_P07213 [mitochondrial outer membrane] + 0.00994444 holo_prot_P23644 [mitochondrial outer membrane] + 0.00994444 holo_prot_P33448 [mitochondrial outer membrane] + 0.00497222 holo_prot_P35180 [mitochondrial outer membrane] + 0.00994444 holo_prot_P49334 [mitochondrial outer membrane] + 0.00994444 holo_prot_P53507 [mitochondrial outer membrane] + 0.00994444 holo_prot_P80967 [mitochondrial outer membrane] -> 0.88 ADP [mitochondrion] + 0.88 H+ [mitochondrion] + 0.88 phosphate [mitochondrion] + 4.5 PMF [mitochondrion] + prot_presequence [mitochondrion] + holo_prot_P80235 [mitochondrial membrane]. holo_prot_P80235 translocation, encoded by TOM5 [YPR133W-A] and TOM6 [YOR045W] and TOM7 [YNL070W] and TOM20 [YGR082W] and TOM22 [YNL131W] and TOM40 [YMR203W] and TOM70 [YNL121C] and TIM17 [YJL143W] and TIM21 [YGR033C] and TIM23 [YNR017W] and TIM50 [YPL063W] and TIM44 [YIL022W] and PAM16 [YJL104W] and PAM18 [YLR008C] and SSC1 [YJR045C] and MGE1 [YOR232W] and OXA1 [YER154W] and MAS1 [YLR163C] and MAS2 [YHR024C] and YAT1 [YAR035W].
- 0.68 ATP [mitochondrion] + 0.68 H2O [mitochondrion] + 3.6 PMF [mitochondrial intermembrane space] + holo_prot_P81450 [cytoplasm] + 0.0047081 holo_prot_P10507 [mitochondrion] + 0.0047081 holo_prot_P11914 [mitochondrion] + 0.00994444 holo_prot_P39952 [mitochondrial membrane] + 0.0119136 holo_prot_P32897 [mitochondrial membrane] + 0.0119136 holo_prot_P39515 [mitochondrial membrane] + 0.0119136 holo_prot_P53220 [mitochondrial membrane] + 0.0119136 holo_prot_Q02776 [mitochondrial membrane] + 0.00497222 holo_prot_P07213 [mitochondrial outer membrane] + 0.00994444 holo_prot_P23644 [mitochondrial outer membrane] + 0.00994444 holo_prot_P33448 [mitochondrial outer membrane] + 0.00497222 holo_prot_P35180 [mitochondrial outer membrane] + 0.00994444 holo_prot_P49334 [mitochondrial outer membrane] + 0.00994444 holo_prot_P53507 [mitochondrial outer membrane] + 0.00994444 holo_prot_P80967 [mitochondrial outer membrane] -> 0.68 ADP [mitochondrion] + 0.68 H+ [mitochondrion] + 0.68 phosphate [mitochondrion] + 3.6 PMF [mitochondrion] + prot_presequence [mitochondrion] + holo_prot_P81450 [mitochondrial membrane]. holo_prot_P81450 translocation, encoded by TOM5 [YPR133W-A] and TOM6 [YOR045W] and TOM7 [YNL070W] and TOM20 [YGR082W] and TOM22 [YNL131W] and TOM40 [YMR203W] and TOM70 [YNL121C] and TIM17 [YJL143W] and TIM21 [YGR033C] and TIM23 [YNR017W] and TIM50 [YPL063W] and TIM44 [YIL022W] and PAM16 [YJL104W] and PAM18 [YLR008C] and SSC1 [YJR045C] and MGE1 [YOR232W] and OXA1 [YER154W] and MAS1 [YLR163C] and MAS2 [YHR024C] and ATP18 [YML081C-A].
- 0.68 ATP [mitochondrion] + 0.68 H2O [mitochondrion] + holo_prot_P81451 [cytoplasm] + 0.0047081 holo_prot_P10507 [mitochondrion] + 0.0047081 holo_prot_P11914 [mitochondrion] + 0.00994444 holo_prot_P39952 [mitochondrial membrane] + 0.0119136 holo_prot_P32897 [mitochondrial membrane] + 0.0119136 holo_prot_P39515 [mitochondrial membrane] + 0.0119136 holo_prot_P53220 [mitochondrial membrane] + 0.0119136 holo_prot_Q02776 [mitochondrial membrane] + 0.00497222 holo_prot_P07213 [mitochondrial outer membrane] + 0.00994444 holo_prot_P23644 [mitochondrial outer membrane] + 0.00994444 holo_prot_P33448 [mitochondrial outer membrane] + 0.00497222 holo_prot_P35180 [mitochondrial outer membrane] + 0.00994444 holo_prot_P49334 [mitochondrial outer membrane] + 0.00994444 holo_prot_P53507 [mitochondrial outer membrane] + 0.00994444 holo_prot_P80967 [mitochondrial outer membrane] -> 0.68 ADP [mitochondrion] + 0.68 H+ [mitochondrion] + 0.68 phosphate [mitochondrion] + prot_presequence [mitochondrion] + holo_prot_P81451 [mitochondrial membrane]. holo_prot_P81451 translocation, encoded by TOM5 [YPR133W-A] and TOM6 [YOR045W] and TOM7 [YNL070W] and TOM20 [YGR082W] and TOM22 [YNL131W] and TOM40 [YMR203W] and TOM70 [YNL121C] and TIM17 [YJL143W] and TIM21 [YGR033C] and TIM23 [YNR017W] and TIM50 [YPL063W] and TIM44 [YIL022W] and PAM16 [YJL104W] and PAM18 [YLR008C] and SSC1 [YJR045C] and MGE1 [YOR232W] and OXA1 [YER154W] and MAS1 [YLR163C] and MAS2 [YHR024C] and ATP19 [YOL077W-A].
- 0.88 ATP [mitochondrion] + 0.88 H2O [mitochondrion] + 0.9 PMF [mitochondrial intermembrane space] + holo_prot_Q01574 [cytoplasm] + 0.0047081 holo_prot_P10507 [mitochondrion] + 0.0047081 holo_prot_P11914 [mitochondrion] + 0.00994444 holo_prot_P39952 [mitochondrial membrane] + 0.0119136 holo_prot_P32897 [mitochondrial membrane] + 0.0119136 holo_prot_P39515 [mitochondrial membrane] + 0.0119136 holo_prot_P53220 [mitochondrial membrane] + 0.0119136 holo_prot_Q02776 [mitochondrial membrane] + 0.00497222 holo_prot_P07213 [mitochondrial outer membrane] + 0.00994444 holo_prot_P23644 [mitochondrial outer membrane] + 0.00994444 holo_prot_P33448 [mitochondrial outer membrane] + 0.00497222 holo_prot_P35180 [mitochondrial outer membrane] + 0.00994444 holo_prot_P49334 [mitochondrial outer membrane] + 0.00994444 holo_prot_P53507 [mitochondrial outer membrane] + 0.00994444 holo_prot_P80967 [mitochondrial outer membrane] -> 0.88 ADP [mitochondrion] + 0.88 H+ [mitochondrion] + 0.88 phosphate [mitochondrion] + 0.9 PMF [mitochondrion] + prot_presequence [mitochondrion] + holo_prot_Q01574 [mitochondrial membrane]. holo_prot_Q01574 translocation, encoded by TOM5 [YPR133W-A] and TOM6 [YOR045W] and TOM7 [YNL070W] and TOM20 [YGR082W] and TOM22 [YNL131W] and TOM40 [YMR203W] and TOM70 [YNL121C] and TIM17 [YJL143W] and TIM21 [YGR033C] and TIM23 [YNR017W] and TIM50 [YPL063W] and TIM44 [YIL022W] and PAM16 [YJL104W] and PAM18 [YLR008C] and SSC1 [YJR045C] and MGE1 [YOR232W] and OXA1 [YER154W] and MAS1 [YLR163C] and MAS2 [YHR024C] and ACS1 [YAL054C].
- 1.92 ATP [mitochondrion] + 1.92 H2O [mitochondrion] + 4.5 PMF [mitochondrial intermembrane space] + holo_prot_Q06236 [cytoplasm] + 0.0047081 holo_prot_P10507 [mitochondrion] + 0.0047081 holo_prot_P11914 [mitochondrion] + 0.0047081 holo_prot_P35999 [mitochondrion] + 0.00994444 holo_prot_P39952 [mitochondrial membrane] + 0.0119136 holo_prot_P32897 [mitochondrial membrane] + 0.0119136 holo_prot_P39515 [mitochondrial membrane] + 0.0119136 holo_prot_P53220 [mitochondrial membrane] + 0.0119136 holo_prot_Q02776 [mitochondrial membrane] + 0.00497222 holo_prot_P07213 [mitochondrial outer membrane] + 0.00994444 holo_prot_P23644 [mitochondrial outer membrane] + 0.00994444 holo_prot_P33448 [mitochondrial outer membrane] + 0.00497222 holo_prot_P35180 [mitochondrial outer membrane] + 0.00994444 holo_prot_P49334 [mitochondrial outer membrane] + 0.00994444 holo_prot_P53507 [mitochondrial outer membrane] + 0.00994444 holo_prot_P80967 [mitochondrial outer membrane] -> 1.92 ADP [mitochondrion] + 1.92 H+ [mitochondrion] + 1.92 phosphate [mitochondrion] + 4.5 PMF [mitochondrion] + prot_presequence [mitochondrion] + holo_prot_Q06236 [mitochondrial membrane]. holo_prot_Q06236 translocation, encoded by TOM5 [YPR133W-A] and TOM6 [YOR045W] and TOM7 [YNL070W] and TOM20 [YGR082W] and TOM22 [YNL131W] and TOM40 [YMR203W] and TOM70 [YNL121C] and TIM17 [YJL143W] and TIM21 [YGR033C] and TIM23 [YNR017W] and TIM50 [YPL063W] and TIM44 [YIL022W] and PAM16 [YJL104W] and PAM18 [YLR008C] and SSC1 [YJR045C] and MGE1 [YOR232W] and OXA1 [YER154W] and MAS1 [YLR163C] and MAS2 [YHR024C] and OCT1 [YKL134C] and SHH4 [YLR164W].
- 3.8 ATP [mitochondrion] + 3.8 H2O [mitochondrion] + 1.8 PMF [mitochondrial intermembrane space] + holo_prot_Q07500 [cytoplasm] + 0.0047081 holo_prot_P10507 [mitochondrion] + 0.0047081 holo_prot_P11914 [mitochondrion] + 0.00994444 holo_prot_P39952 [mitochondrial membrane] + 0.0119136 holo_prot_P32897 [mitochondrial membrane] + 0.0119136 holo_prot_P39515 [mitochondrial membrane] + 0.0119136 holo_prot_P53220 [mitochondrial membrane] + 0.0119136 holo_prot_Q02776 [mitochondrial membrane] + 0.00497222 holo_prot_P07213 [mitochondrial outer membrane] + 0.00994444 holo_prot_P23644 [mitochondrial outer membrane] + 0.00994444 holo_prot_P33448 [mitochondrial outer membrane] + 0.00497222 holo_prot_P35180 [mitochondrial outer membrane] + 0.00994444 holo_prot_P49334 [mitochondrial outer membrane] + 0.00994444 holo_prot_P53507 [mitochondrial outer membrane] + 0.00994444 holo_prot_P80967 [mitochondrial outer membrane] -> 3.8 ADP [mitochondrion] + 3.8 H+ [mitochondrion] + 3.8 phosphate [mitochondrion] + 1.8 PMF [mitochondrion] + prot_presequence [mitochondrion] + holo_prot_Q07500 [mitochondrial membrane]. holo_prot_Q07500 translocation, encoded by TOM5 [YPR133W-A] and TOM6 [YOR045W] and TOM7 [YNL070W] and TOM20 [YGR082W] and TOM22 [YNL131W] and TOM40 [YMR203W] and TOM70 [YNL121C] and TIM17 [YJL143W] and TIM21 [YGR033C] and TIM23 [YNR017W] and TIM50 [YPL063W] and TIM44 [YIL022W] and PAM16 [YJL104W] and PAM18 [YLR008C] and SSC1 [YJR045C] and MGE1 [YOR232W] and OXA1 [YER154W] and MAS1 [YLR163C] and MAS2 [YHR024C] and NDE2 [YDL085W].
- 5.5556e-07 holo_prot_Q07500 [mitochondrial membrane] + pmet_r_0770 [cytoplasm] -> NAD [cytoplasm] + ubiquinol-6 [mitochondrial membrane]. NADH dehydrogenase, cytosolic/mitochondrial (No1), encoded by NDE2 [YDL085W].
- 0.84 ATP [mitochondrion] + 0.84 H2O [mitochondrion] + 6.3 PMF [mitochondrial intermembrane space] + holo_prot_Q07560 [cytoplasm] + 0.0047081 holo_prot_P40051 [mitochondrion] + 0.0047081 holo_prot_P10507 [mitochondrion] + 0.0047081 holo_prot_P11914 [mitochondrion] + 0.00994444 holo_prot_P39952 [mitochondrial membrane] + 0.0119136 holo_prot_P32897 [mitochondrial membrane] + 0.0119136 holo_prot_P39515 [mitochondrial membrane] + 0.0119136 holo_prot_P53220 [mitochondrial membrane] + 0.0119136 holo_prot_Q02776 [mitochondrial membrane] + 0.00497222 holo_prot_P07213 [mitochondrial outer membrane] + 0.00994444 holo_prot_P23644 [mitochondrial outer membrane] + 0.00994444 holo_prot_P33448 [mitochondrial outer membrane] + 0.00497222 holo_prot_P35180 [mitochondrial outer membrane] + 0.00994444 holo_prot_P49334 [mitochondrial outer membrane] + 0.00994444 holo_prot_P53507 [mitochondrial outer membrane] + 0.00994444 holo_prot_P80967 [mitochondrial outer membrane] -> 0.84 ADP [mitochondrion] + 0.84 H+ [mitochondrion] + 0.84 phosphate [mitochondrion] + 6.3 PMF [mitochondrion] + prot_presequence [mitochondrion] + holo_prot_Q07560 [mitochondrial membrane]. holo_prot_Q07560 translocation, encoded by TOM5 [YPR133W-A] and TOM6 [YOR045W] and TOM7 [YNL070W] and TOM20 [YGR082W] and TOM22 [YNL131W] and TOM40 [YMR203W] and TOM70 [YNL121C] and TIM17 [YJL143W] and TIM21 [YGR033C] and TIM23 [YNR017W] and TIM50 [YPL063W] and TIM44 [YIL022W] and PAM16 [YJL104W] and PAM18 [YLR008C] and SSC1 [YJR045C] and MGE1 [YOR232W] and OXA1 [YER154W] and MAS1 [YLR163C] and MAS2 [YHR024C] and ICP55 [YER078C] and CRD1 [YDL142C].
- 13.12 ATP [mitochondrion] + 13.12 H2O [mitochondrion] + 2.7 PMF [mitochondrial intermembrane space] + apo_prot_Q08822 [cytoplasm] + 0.0047081 holo_prot_P10507 [mitochondrion] + 0.0047081 holo_prot_P11914 [mitochondrion] + 0.0047081 holo_prot_P35999 [mitochondrion] + 0.00994444 holo_prot_P39952 [mitochondrial membrane] + 0.0119136 holo_prot_P32897 [mitochondrial membrane] + 0.0119136 holo_prot_P39515 [mitochondrial membrane] + 0.0119136 holo_prot_P53220 [mitochondrial membrane] + 0.0119136 holo_prot_Q02776 [mitochondrial membrane] + 0.00497222 holo_prot_P07213 [mitochondrial outer membrane] + 0.00994444 holo_prot_P23644 [mitochondrial outer membrane] + 0.00994444 holo_prot_P33448 [mitochondrial outer membrane] + 0.00497222 holo_prot_P35180 [mitochondrial outer membrane] + 0.00994444 holo_prot_P49334 [mitochondrial outer membrane] + 0.00994444 holo_prot_P53507 [mitochondrial outer membrane] + 0.00994444 holo_prot_P80967 [mitochondrial outer membrane] -> 13.12 ADP [mitochondrion] + 13.12 H+ [mitochondrion] + 13.12 phosphate [mitochondrion] + 2.7 PMF [mitochondrion] + apo_prot_Q08822 [mitochondrial membrane] + prot_presequence [mitochondrion]. apo_prot_Q08822 translocation, encoded by TOM5 [YPR133W-A] and TOM6 [YOR045W] and TOM7 [YNL070W] and TOM20 [YGR082W] and TOM22 [YNL131W] and TOM40 [YMR203W] and TOM70 [YNL121C] and TIM17 [YJL143W] and TIM21 [YGR033C] and TIM23 [YNR017W] and TIM50 [YPL063W] and TIM44 [YIL022W] and PAM16 [YJL104W] and PAM18 [YLR008C] and SSC1 [YJR045C] and MGE1 [YOR232W] and OXA1 [YER154W] and MAS1 [YLR163C] and MAS2 [YHR024C] and OCT1 [YKL134C] and CIR2 [YOR356W].
- 0.96 ATP [mitochondrion] + 0.96 H2O [mitochondrion] + 2.7 PMF [mitochondrial intermembrane space] + holo_prot_P32839 [cytoplasm] + 0.0047081 holo_prot_P10507 [mitochondrion] + 0.0047081 holo_prot_P11914 [mitochondrion] + 0.00994444 holo_prot_P39952 [mitochondrial membrane] + 0.0119136 holo_prot_P32897 [mitochondrial membrane] + 0.0119136 holo_prot_P39515 [mitochondrial membrane] + 0.0119136 holo_prot_P53220 [mitochondrial membrane] + 0.0119136 holo_prot_Q02776 [mitochondrial membrane] + 0.00497222 holo_prot_P07213 [mitochondrial outer membrane] + 0.00994444 holo_prot_P23644 [mitochondrial outer membrane] + 0.00994444 holo_prot_P33448 [mitochondrial outer membrane] + 0.00497222 holo_prot_P35180 [mitochondrial outer membrane] + 0.00994444 holo_prot_P49334 [mitochondrial outer membrane] + 0.00994444 holo_prot_P53507 [mitochondrial outer membrane] + 0.00994444 holo_prot_P80967 [mitochondrial outer membrane] -> 0.96 ADP [mitochondrion] + 0.96 H+ [mitochondrion] + 0.96 phosphate [mitochondrion] + 2.7 PMF [mitochondrion] + prot_presequence [mitochondrion] + holo_prot_P32839 [mitochondrial membrane]. holo_prot_P32839 translocation, encoded by TOM5 [YPR133W-A] and TOM6 [YOR045W] and TOM7 [YNL070W] and TOM20 [YGR082W] and TOM22 [YNL131W] and TOM40 [YMR203W] and TOM70 [YNL121C] and TIM17 [YJL143W] and TIM21 [YGR033C] and TIM23 [YNR017W] and TIM50 [YPL063W] and TIM44 [YIL022W] and PAM16 [YJL104W] and PAM18 [YLR008C] and SSC1 [YJR045C] and MGE1 [YOR232W] and OXA1 [YER154W] and MAS1 [YLR163C] and MAS2 [YHR024C] and BCS1 [YDR375C].
- 2.16 ATP [mitochondrion] + 2.16 H2O [mitochondrion] + 2.7 PMF [mitochondrial intermembrane space] + holo_prot_P37299 [cytoplasm] + 0.00994444 holo_prot_P32839 [mitochondrial membrane] + 0.0047081 holo_prot_P40051 [mitochondrion] + 0.0047081 holo_prot_P10507 [mitochondrion] + 0.0047081 holo_prot_P11914 [mitochondrion] + 0.0119136 holo_prot_P32897 [mitochondrial membrane] + 0.0119136 holo_prot_P39515 [mitochondrial membrane] + 0.0119136 holo_prot_P53220 [mitochondrial membrane] + 0.0119136 holo_prot_Q02776 [mitochondrial membrane] + 0.00497222 holo_prot_P07213 [mitochondrial outer membrane] + 0.00994444 holo_prot_P23644 [mitochondrial outer membrane] + 0.00994444 holo_prot_P33448 [mitochondrial outer membrane] + 0.00497222 holo_prot_P35180 [mitochondrial outer membrane] + 0.00994444 holo_prot_P49334 [mitochondrial outer membrane] + 0.00994444 holo_prot_P53507 [mitochondrial outer membrane] + 0.00994444 holo_prot_P80967 [mitochondrial outer membrane] -> 2.16 ADP [mitochondrion] + 2.16 H+ [mitochondrion] + 2.16 phosphate [mitochondrion] + 2.7 PMF [mitochondrion] + prot_presequence [mitochondrion] + holo_prot_P37299 [mitochondrial membrane]. holo_prot_P37299 translocation, encoded by TOM5 [YPR133W-A] and TOM6 [YOR045W] and TOM7 [YNL070W] and TOM20 [YGR082W] and TOM22 [YNL131W] and TOM40 [YMR203W] and TOM70 [YNL121C] and TIM17 [YJL143W] and TIM21 [YGR033C] and TIM23 [YNR017W] and TIM50 [YPL063W] and TIM44 [YIL022W] and PAM16 [YJL104W] and PAM18 [YLR008C] and SSC1 [YJR045C] and MGE1 [YOR232W] and BCS1 [YDR375C] and MAS1 [YLR163C] and MAS2 [YHR024C] and ICP55 [YER078C] and QCR10 [YHR001W-A].
- 0.8 ATP [mitochondrion] + 0.8 H2O [mitochondrion] + 7.2 PMF [mitochondrial intermembrane space] + holo_prot_P36046 [cytoplasm] + 0.0047081 holo_prot_P10507 [mitochondrion] + 0.0047081 holo_prot_P11914 [mitochondrion] + 0.00994444 holo_prot_P39952 [mitochondrial membrane] + 0.0119136 holo_prot_P32897 [mitochondrial membrane] + 0.0119136 holo_prot_P39515 [mitochondrial membrane] + 0.0119136 holo_prot_P53220 [mitochondrial membrane] + 0.0119136 holo_prot_Q02776 [mitochondrial membrane] + 0.00497222 holo_prot_P07213 [mitochondrial outer membrane] + 0.00994444 holo_prot_P23644 [mitochondrial outer membrane] + 0.00994444 holo_prot_P33448 [mitochondrial outer membrane] + 0.00497222 holo_prot_P35180 [mitochondrial outer membrane] + 0.00994444 holo_prot_P49334 [mitochondrial outer membrane] + 0.00994444 holo_prot_P53507 [mitochondrial outer membrane] + 0.00994444 holo_prot_P80967 [mitochondrial outer membrane] -> 0.8 ADP [mitochondrion] + 0.8 H+ [mitochondrion] + 0.8 phosphate [mitochondrion] + 7.2 PMF [mitochondrion] + prot_presequence [mitochondrion] + holo_prot_P36046 [mitochondrial membrane]. holo_prot_P36046 translocation, encoded by TOM5 [YPR133W-A] and TOM6 [YOR045W] and TOM7 [YNL070W] and TOM20 [YGR082W] and TOM22 [YNL131W] and TOM40 [YMR203W] and TOM70 [YNL121C] and TIM17 [YJL143W] and TIM21 [YGR033C] and TIM23 [YNR017W] and TIM50 [YPL063W] and TIM44 [YIL022W] and PAM16 [YJL104W] and PAM18 [YLR008C] and SSC1 [YJR045C] and MGE1 [YOR232W] and OXA1 [YER154W] and MAS1 [YLR163C] and MAS2 [YHR024C] and MIA40 [YKL195W].
- 0.68 ATP [mitochondrion] + 0.68 H2O [mitochondrion] + 4.5 PMF [mitochondrial intermembrane space] + holo_prot_P47045 [cytoplasm] + 0.0047081 holo_prot_P10507 [mitochondrion] + 0.0047081 holo_prot_P11914 [mitochondrion] + 0.00994444 holo_prot_P39952 [mitochondrial membrane] + 0.0119136 holo_prot_P32897 [mitochondrial membrane] + 0.0119136 holo_prot_P39515 [mitochondrial membrane] + 0.0119136 holo_prot_P53220 [mitochondrial membrane] + 0.0119136 holo_prot_Q02776 [mitochondrial membrane] + 0.00497222 holo_prot_P07213 [mitochondrial outer membrane] + 0.00994444 holo_prot_P23644 [mitochondrial outer membrane] + 0.00994444 holo_prot_P33448 [mitochondrial outer membrane] + 0.00497222 holo_prot_P35180 [mitochondrial outer membrane] + 0.00994444 holo_prot_P49334 [mitochondrial outer membrane] + 0.00994444 holo_prot_P53507 [mitochondrial outer membrane] + 0.00994444 holo_prot_P80967 [mitochondrial outer membrane] -> 0.68 ADP [mitochondrion] + 0.68 H+ [mitochondrion] + 0.68 phosphate [mitochondrion] + 4.5 PMF [mitochondrion] + prot_presequence [mitochondrion] + holo_prot_P47045 [mitochondrial membrane]. holo_prot_P47045 translocation, encoded by TOM5 [YPR133W-A] and TOM6 [YOR045W] and TOM7 [YNL070W] and TOM20 [YGR082W] and TOM22 [YNL131W] and TOM40 [YMR203W] and TOM70 [YNL121C] and TIM17 [YJL143W] and TIM21 [YGR033C] and TIM23 [YNR017W] and TIM50 [YPL063W] and TIM44 [YIL022W] and PAM16 [YJL104W] and PAM18 [YLR008C] and SSC1 [YJR045C] and MGE1 [YOR232W] and OXA1 [YER154W] and MAS1 [YLR163C] and MAS2 [YHR024C] and TIM54 [YJL054W].
- holo_prot_Q12328 [cytoplasm] + 0.0228223 holo prot O74700 [mitochondrial intermembrane space] + 0.0228223 holo prot P32830 [mitochondrial intermembrane space] + 0.0228223 holo_prot_P47045 [mitochondrial membrane] + 0.0228223 holo prot P87108 [mitochondrial intermembrane space] + 0.0228223 holo_prot_Q08749 [mitochondrial membrane] + 0.00497222 holo_prot_P07213 [mitochondrial outer membrane] + 0.00994444 holo_prot_P23644 [mitochondrial outer membrane] + 0.00994444 holo_prot_P33448 [mitochondrial outer membrane] + 0.00497222 holo_prot_P35180 [mitochondrial outer membrane] + 0.00994444 holo_prot_P49334 [mitochondrial outer membrane] + 0.00994444 holo_prot_P53507 [mitochondrial outer membrane] + 0.00994444 holo_prot_P80967 [mitochondrial outer membrane] -> holo_prot_Q12328 [mitochondrial membrane]. holo_prot_Q12328 translocation, encoded by TIM22 [YDL217C] and TIM54 [YJL054W] and TIM18 [YOR297C] and TIM12 [YBR091C] and TIM9 [YEL020W-A] and TIM10 [YHR005C-A].
- holo_prot_P32897 [cytoplasm] + 0.0228223 holo prot O74700 [mitochondrial intermembrane space] + 0.0228223 holo prot P32830 [mitochondrial intermembrane space] + 0.0228223 holo_prot_P47045 [mitochondrial membrane] + 0.0228223 holo prot P87108 [mitochondrial intermembrane space] + 0.0228223 holo_prot_Q08749 [mitochondrial membrane] + 0.0228223 holo_prot_Q12328 [mitochondrial membrane] + 0.00497222 holo_prot_P07213 [mitochondrial outer membrane] + 0.00994444 holo_prot_P23644 [mitochondrial outer membrane] + 0.00994444 holo_prot_P33448 [mitochondrial outer membrane] + 0.00497222 holo_prot_P35180 [mitochondrial outer membrane] + 0.00994444 holo_prot_P49334 [mitochondrial outer membrane] + 0.00994444 holo_prot_P53507 [mitochondrial outer membrane] + 0.00994444 holo_prot_P80967 [mitochondrial outer membrane] -> holo_prot_P32897 [mitochondrial membrane]. holo_prot_P32897 translocation, encoded by TIM22 [YDL217C] and TIM54 [YJL054W] and TIM18 [YOR297C] and TIM12 [YBR091C] and TIM9 [YEL020W-A] and TIM10 [YHR005C-A].
- 4.52 ATP [mitochondrion] + 4.52 H2O [mitochondrion] + holo_prot_P17695 [cytoplasm] + 0.0047081 holo_prot_P40051 [mitochondrion] + 0.0047081 holo_prot_P10507 [mitochondrion] + 0.0047081 holo_prot_P11914 [mitochondrion] + 0.0119136 holo_prot_P0CS90 [mitochondrion] + 0.0238272 holo_prot_P38523 [mitochondrion] + 0.0119136 holo_prot_P42949 [mitochondrion] + 0.0119136 holo_prot_Q01852 [mitochondrion] + 0.0119136 holo_prot_Q07914 [mitochondrion] + 0.0119136 holo_prot_P32897 [mitochondrial membrane] + 0.0119136 holo_prot_P39515 [mitochondrial membrane] + 0.0119136 holo_prot_P53220 [mitochondrial membrane] + 0.0119136 holo_prot_Q02776 [mitochondrial membrane] + 0.00497222 holo_prot_P07213 [mitochondrial outer membrane] + 0.00994444 holo_prot_P23644 [mitochondrial outer membrane] + 0.00994444 holo_prot_P33448 [mitochondrial outer membrane] + 0.00497222 holo_prot_P35180 [mitochondrial outer membrane] + 0.00994444 holo_prot_P49334 [mitochondrial outer membrane] + 0.00994444 holo_prot_P53507 [mitochondrial outer membrane] + 0.00994444 holo_prot_P80967 [mitochondrial outer membrane] -> 4.52 ADP [mitochondrion] + 4.52 H+ [mitochondrion] + 4.52 phosphate [mitochondrion] + prot_presequence [mitochondrion] + holo_prot_P17695 [mitochondrion]. holo_prot_P17695 translocation, encoded by TOM5 [YPR133W-A] and TOM6 [YOR045W] and TOM7 [YNL070W] and TOM20 [YGR082W] and TOM22 [YNL131W] and TOM40 [YMR203W] and TOM70 [YNL121C] and TIM17 [YJL143W] and TIM21 [YGR033C] and TIM23 [YNR017W] and TIM50 [YPL063W] and TIM44 [YIL022W] and PAM16 [YJL104W] and PAM18 [YLR008C] and SSC1 [YJR045C] and MGE1 [YOR232W] and MAS1 [YLR163C] and MAS2 [YHR024C] and ICP55 [YER078C] and GRX2 [YDR513W].
- 16.36 ATP [mitochondrion] + 16.36 H2O [mitochondrion] + holo_prot_P18544 [cytoplasm] + 0.0047081 holo_prot_P10507 [mitochondrion] + 0.0047081 holo_prot_P11914 [mitochondrion] + 0.0119136 holo_prot_P0CS90 [mitochondrion] + 0.0238272 holo_prot_P38523 [mitochondrion] + 0.0119136 holo_prot_P42949 [mitochondrion] + 0.0119136 holo_prot_Q01852 [mitochondrion] + 0.0119136 holo_prot_Q07914 [mitochondrion] + 0.0119136 holo_prot_P32897 [mitochondrial membrane] + 0.0119136 holo_prot_P39515 [mitochondrial membrane] + 0.0119136 holo_prot_P53220 [mitochondrial membrane] + 0.0119136 holo_prot_Q02776 [mitochondrial membrane] + 0.00497222 holo_prot_P07213 [mitochondrial outer membrane] + 0.00994444 holo_prot_P23644 [mitochondrial outer membrane] + 0.00994444 holo_prot_P33448 [mitochondrial outer membrane] + 0.00497222 holo_prot_P35180 [mitochondrial outer membrane] + 0.00994444 holo_prot_P49334 [mitochondrial outer membrane] + 0.00994444 holo_prot_P53507 [mitochondrial outer membrane] + 0.00994444 holo_prot_P80967 [mitochondrial outer membrane] -> 16.36 ADP [mitochondrion] + 16.36 H+ [mitochondrion] + 16.36 phosphate [mitochondrion] + prot_presequence [mitochondrion] + holo_prot_P18544 [mitochondrion]. holo_prot_P18544 translocation, encoded by TOM5 [YPR133W-A] and TOM6 [YOR045W] and TOM7 [YNL070W] and TOM20 [YGR082W] and TOM22 [YNL131W] and TOM40 [YMR203W] and TOM70 [YNL121C] and TIM17 [YJL143W] and TIM21 [YGR033C] and TIM23 [YNR017W] and TIM50 [YPL063W] and TIM44 [YIL022W] and PAM16 [YJL104W] and PAM18 [YLR008C] and SSC1 [YJR045C] and MGE1 [YOR232W] and MAS1 [YLR163C] and MAS2 [YHR024C] and ARG8 [YOL140W].